Valine, leucine and isoleucine degradation in [Acidovorax] ebreus TPSY
Subsystem of KBase model GCF_000022305.1, a genome-scale metabolic model of [Acidovorax] ebreus TPSY. It holds 15 reactions and 38 genes.
The model file names no subsystems; reactions are grouped by the subsystem or pathway that their identifiers have in BiGG, VMH, KEGG or MetaCyc, so a group may be only a fragment of its pathway.

1. Propanoyl-CoA:carbon-dioxide ligase (ADP-forming) (rxn01355_c0), EC 6.4.1.3
   ATP + Propionyl-CoA + H2CO3 → ADP + Phosphate + H+ + D-methylmalonyl-CoA  (cytosol)
   Genes: DTPSY_RS09305 or DTPSY_RS09295
   KEGG R01859

2. Methylmalonyl-CoA epimerase (rxn01996_c0), EC 5.1.99.1
   L-methylmalonyl-CoA ⇌ D-methylmalonyl-CoA  (cytosol)
   Genes: DTPSY_RS09310
   KEGG R02765

3. (2S,3S)-3-hydroxy-2-methylbutanoyl-CoA:NAD+ oxidoreductase (rxn02933_c0), EC 1.1.1.178, 1.1.1.35
   NAD + 2-methyl-3-hydroxy-butyryl-CoA ⇌ NADH + H+ + 2-Methylacetoacetyl-CoA  (cytosol)
   Genes: DTPSY_RS10145 and DTPSY_RS09750 and DTPSY_RS02835 and DTPSY_RS10580 and DTPSY_RS15110
   KEGG R04203

4. acetyl-CoA:propanoyl-CoA 2-C-acetyltransferase (rxn00676_c0), EC 2.3.1.16, 2.3.1.9
   Acetyl-CoA + Propionyl-CoA ⇌ CoA + 2-Methylacetoacetyl-CoA  (cytosol)
   Genes: DTPSY_RS07730 and DTPSY_RS15280 and DTPSY_RS08710 and DTPSY_RS00160 and DTPSY_RS08450 and DTPSY_RS02840 and DTPSY_RS00600 and DTPSY_RS15105 and DTPSY_RS10140
   KEGG R00927

5. (S)-3-Hydroxy-3-methylglutaryl-CoA hydro-lyase (trans-3-methylglutaconyl-CoA-forming) (rxn01504_c0), EC 4.2.1.18
   HMG-CoA ⇌ H2O + 3-Methylglutaconyl-CoA  (cytosol)
   Genes: DTPSY_RS15220
   KEGG R02085

6. 3-Methylcrotonoyl-CoA:carbon-dioxide ligase (ADP-forming) (rxn02889_c0), EC 6.4.1.4
   ATP + H2CO3 + Dimethylacryloyl-CoA ⇌ ADP + Phosphate + H+ + 3-Methylglutaconyl-CoA  (cytosol)
   Genes: DTPSY_RS15210 or (DTPSY_RS15230 and DTPSY_RS17150)
   KEGG R04138

7. L-Isoleucine:2-oxoglutarate aminotransferase (rxn01575_c0), EC 2.6.1.42
   2-Oxoglutarate + L-Isoleucine ⇌ L-Glutamate + 3MOP  (cytosol)
   Genes: DTPSY_RS00995
   KEGG R02199

8. L-Valine:2-oxoglutarate aminotransferase (rxn00903_c0), EC 2.6.1.42, 2.6.1.6
   2-Oxoglutarate + L-Valine ⇌ L-Glutamate + 3-Methyl-2-oxobutanoate  (cytosol)
   Genes: DTPSY_RS00995
   KEGG R01214

9. L-Leucine:2-oxoglutarate aminotransferase (rxn00806_c0), EC 2.6.1.42, 2.6.1.6, 2.6.1.67
   2-Oxoglutarate + L-Leucine ⇌ L-Glutamate + 4MOP  (cytosol)
   Genes: DTPSY_RS00995
   KEGG R01090

10. (S)-3-Hydroxyisobutyryl-CoA hydro-lyase (rxn02949_c0), EC 4.2.1.17
   H2O + Methacrylyl-CoA ⇌ (S)-3-Hydroxyisobutyryl-CoA  (cytosol)
   Genes: DTPSY_RS11540 and DTPSY_RS08535 and DTPSY_RS10145 and DTPSY_RS15090 and DTPSY_RS06285 and DTPSY_RS09755 and DTPSY_RS02855 and DTPSY_RS00690 and DTPSY_RS02835 and DTPSY_RS14680 and DTPSY_RS00610 and DTPSY_RS00395 and DTPSY_RS15110
   KEGG R04224

11. (2S,3S)-3-Hydroxy-2-methylbutanoyl-CoA hydro-liase (rxn02934_c0), EC 4.2.1.17
   2-methyl-3-hydroxy-butyryl-CoA ⇌ H2O + Tiglyl-CoA  (cytosol)
   Genes: DTPSY_RS11540 and DTPSY_RS08535 and DTPSY_RS10145 and DTPSY_RS15090 and DTPSY_RS06285 and DTPSY_RS09755 and DTPSY_RS02855 and DTPSY_RS00690 and DTPSY_RS02835 and DTPSY_RS14680 and DTPSY_RS00610 and DTPSY_RS00395 and DTPSY_RS15110
   KEGG R04204

12. Branched-chain acyl-CoA dehydrogenase (rxn02270_c0), EC 1.3.99.12
   FADH2 + Tiglyl-CoA → FAD + H+ + 2-Methylbutyryl-CoA  (cytosol)
   Genes: DTPSY_RS09105 or DTPSY_RS00670

13. 3-Methylbutanoyl-CoA:(acceptor) 2,3-oxidoreductase (rxn02866_c0), EC 1.3.8.4, 1.3.99.10, 1.3.99.3
   FADH2 + Dimethylacryloyl-CoA → FAD + H+ + Isovaleryl-CoA  (cytosol)
   Genes: DTPSY_RS15295 and DTPSY_RS09770
   KEGG R04095

14. L-Alanine:3-oxopropanoate aminotransferase (rxn02925_c0), EC 2.6.1.18
   L-Alanine + 3-Oxo-2-methylpropanoate ⇌ Pyruvate + L-3-Amino-isobutyrate  (cytosol)
   Genes: DTPSY_RS17315
   KEGG R04187

15. (R)-Methylmalonyl-CoA CoA-carbonylmutase (rxn00602_c0), EC 5.4.99.2
   L-methylmalonyl-CoA ⇌ Succinyl-CoA  (cytosol)
   Genes: DTPSY_RS09285
   KEGG R00833

Genes: DTPSY_RS09105, DTPSY_RS00670, DTPSY_RS09305, DTPSY_RS09295, DTPSY_RS10145, DTPSY_RS09750, DTPSY_RS02835, DTPSY_RS10580, DTPSY_RS15110, DTPSY_RS15220, DTPSY_RS00995, DTPSY_RS11540, DTPSY_RS08535, DTPSY_RS15090, DTPSY_RS06285, DTPSY_RS09755, DTPSY_RS02855, DTPSY_RS00690, DTPSY_RS14680, DTPSY_RS00610, DTPSY_RS00395, DTPSY_RS09310, DTPSY_RS15295, DTPSY_RS09770, DTPSY_RS17315, DTPSY_RS09285, DTPSY_RS15210, DTPSY_RS15230, DTPSY_RS17150, DTPSY_RS07730, DTPSY_RS15280, DTPSY_RS08710, DTPSY_RS00160, DTPSY_RS08450, DTPSY_RS02840, DTPSY_RS00600, DTPSY_RS15105, DTPSY_RS10140